Threonine and Lysine Metabolism in Bavariicoccus seileri DSM 19936
Subsystem of EMBL GEMs Bavariicoccus seileri DSM 19936, a genome-scale metabolic model of Bavariicoccus seileri DSM 19936. It holds 9 reactions and 7 genes.
The model file names no subsystems; reactions are grouped by the subsystem or pathway that their identifiers have in BiGG, VMH, KEGG or MetaCyc, so a group may be only a fragment of its pathway.

1. Aspartate kinase, EC 2.7.2.4
   L-Aspartate + ATP <=> 4-Phospho-L-aspartate + ADP  (cytosol)
   Genes: WP_022796521.1

2. Aspartate-semialdehyde dehydrogenase, EC 1.2.1.11
   L-Aspartate 4-semialdehyde + Nicotinamide adenine dinucleotide phosphate + Phosphate <=> 4-Phospho-L-aspartate + H+ + Nicotinamide adenine dinucleotide phosphate - reduced  (cytosol)
   Genes: WP_022795574.1

3. L-allo-threonine dehydrogenase, EC 1.1.1.381
   L-Allo-threonine + Nicotinamide adenine dinucleotide phosphate <=> L-2-Amino-3-oxobutanoate + H+ + Nicotinamide adenine dinucleotide phosphate - reduced  (cytosol)

4. Homoserine dehydrogenase (NADPH), EC 1.1.1.3
   L-Homoserine + Nicotinamide adenine dinucleotide phosphate <=> L-Aspartate 4-semialdehyde + H+ + Nicotinamide adenine dinucleotide phosphate - reduced  (cytosol)
   Genes: WP_084684552.1

5. Homoserine kinase, EC 2.7.1.39
   ATP + L-Homoserine => ADP + H+ + O-Phospho-L-homoserine  (cytosol)
   Genes: WP_022795954.1

6. Threonine synthase, EC 4.2.3.1
   H2O + O-Phospho-L-homoserine => Phosphate + L-Threonine  (cytosol)
   Genes: WP_022795955.1

7. Succinyl-diaminopimelate desuccinylase, EC 3.5.1.18
   H2O + N-Succinyl-LL-2,6-diaminoheptanedioate => LL-2,6-Diaminoheptanedioate + Succinate  (cytosol)
   Genes: WP_022796657.1 or WP_022796976.1

8. Succinyldiaminopimelate transaminase, EC 2.6.1.17
   2-Oxoglutarate + N-Succinyl-LL-2,6-diaminoheptanedioate <=> L-Glutamate + N-Succinyl-2-L-amino-6-oxoheptanedioate  (cytosol)

9. Tetrahydrodipicolinate succinylase, EC 2.3.1.117
   H2O + Succinyl-CoA + 2,3,4,5-Tetrahydrodipicolinate => Coenzyme A + N-Succinyl-2-L-amino-6-oxoheptanedioate  (cytosol)

Genes: WP_022795574.1, WP_022796521.1, WP_084684552.1, WP_022795954.1, WP_022796657.1, WP_022796976.1, WP_022795955.1